DNA replication in Bagarius yarrelli

Class: Genetic information processing. Proteins placed by automatic annotation (unreviewed entries).

Member: ribonucleoside-diphosphate reductase (EC 1.17.4.1). Genes: Baya_4045 (A0A556TXA6)
  a 2'-deoxyribonucleoside 5'-diphosphate + [thioredoxin]-disulfide + H2O = a ribonucleoside 5'-diphosphate + [thioredoxin]-dithiol [RHEA:23252]
